Target: Mybpc3
Organism: Rattus norvegicus (translated from human by orthology)
Evidence: text mining, prediction, high-throughput screens or automatic expansion of pathway diagrams; not curated as such by hand
Identifier: P56741
Protein name: Myosin-binding protein C, cardiac-type

Text-mined or predicted regulation:
Mcat acts on Mybpc3 [REACH; PMID 32648542]
Transcription factors without a cited paper, each regulates transcription of Mybpc3: A0A8I5ZMQ8 [ENCODE-proximal, PAZAR, DoRothEA confidence D]; Bmal1, Clock [ReMap, DoRothEA confidence D]; Egr1, Tfap2c [PAZAR, DoRothEA confidence D]; Myc, Rad21 [ENCODE-proximal]
Phosphorylation at Ser288 by Mcat [REACH; PMID 32648542]